Carbohydrate-active enzymes of one genome, by CAZy family (locus or protein name [GenBank protein]).
Glycoside Hydrolases (GH) in 29 proteins; GlycosylTransferases (GT) in 51 proteins; Polysaccharide Lyases (PL) in 3 proteins; Carbohydrate Esterases (CE) in 6 proteins; Carbohydrate-Binding Modules (CBM) in 11 proteins

GH3
  RN608_12830 [WNM18884.1]
  RN608_08660 (BglX) [WNM18082.1]
GH5+CBM6
  RN608_08655 [WNM18081.1]
GH13
  RN608_04545 [WNM19953.1]
  RN608_12205 [WNM20423.1]
  RN608_04535 [WNM19951.1]
  RN608_11640 [WNM18660.1]
  RN608_10180 [WNM18379.1]
GH16
  RN608_08640 [WNM18078.1]
  RN608_08665 [WNM18083.1]
GH23
  RN608_13340 [WNM18985.1]
GH23+CBM50+CBM50+CBM50+CBM50+CBM50
  RN608_02865 [WNM19634.1]
GH25
  RN608_06230 [WNM20274.1]
GH28
  RN608_11875 [WNM18701.1]
  RN608_06935 [WNM17746.1]
GH30
  RN608_08645 [WNM18079.1]
  RN608_08650 [WNM18080.1]
GH31
  RN608_11625 [WNM18657.1]
  RN608_04540 [WNM19952.1]
GH65
  RN608_04550 [WNM19954.1]
GH73+CBM50
  RN608_13845 [WNM19078.1]
GH92
  RN608_02460 [WNM19556.1]
GH97
  RN608_08510 [WNM18052.1]
GH105
  RN608_06950 [WNM17749.1]
GH108
  RN608_11370 [WNM18606.1]
GH171
  RN608_05095 [WNM20061.1]
GHnc
  RN608_01030 [WNM19281.1]
GT2
  RN608_06100 [WNM20250.1]
  RN608_13380 [WNM18993.1]
  RN608_06115 [WNM20253.1]
  RN608_04215 [WNM19889.1]
  RN608_06090 [WNM20248.1]
  RN608_05280 [WNM20091.1]
  RN608_06600 [WNM20344.1]
  RN608_04400 [WNM19925.1]
  RN608_06105 [WNM20251.1]
  RN608_13070 [WNM18931.1]
  RN608_05990 [WNM20228.1]
  RN608_06605 [WNM20345.1]
  RN608_06185 [WNM20266.1]
  RN608_06095 [WNM20249.1]
  RN608_06180 [WNM20402.1]
  RN608_04845 [WNM20011.1]
  RN608_01515 [WNM19372.1]
  RN608_06175 [WNM20265.1]
  RN608_03035 [WNM19667.1]
  RN608_06110 [WNM20252.1]
  RN608_12110 [WNM18748.1]
  RN608_10460 [WNM18433.1]
  RN608_09795 [WNM18305.1]
GT4
  RN608_06195 [WNM20268.1]
  RN608_06165 [WNM20263.1]
  RN608_06020 [WNM20234.1]
  RN608_06205 [WNM20270.1]
  RN608_06190 [WNM20267.1]
  RN608_12120 [WNM18750.1]
  RN608_05995 [WNM20229.1]
  RN608_12650 [WNM18849.1]
  RN608_03060 [WNM19672.1]
  RN608_03100 [WNM19680.1]
  RN608_03080 [WNM19676.1]
  RN608_07790 (BshA) [WNM17913.1]
  RN608_07440 (GlgA) [WNM17844.1]
GT5
  RN608_03715 (fragment) [WNM19793.1]
GT9
  RN608_03140 [WNM20443.1]
GT19
  RN608_04695 (LpxB) [WNM19982.1]
GT28
  RN608_00525 (MurG) [WNM19183.1]
GT30
  RN608_00835 [WNM19242.1]
GT51
  RN608_01720 (PbpC) [WNM19412.1]
  RN608_01930 (MtgA) [WNM19452.1]
  RN608_03420 [WNM19739.1]
  RN608_03680 [WNM19787.1]
GT56
  RN608_06610 (fragment) [WNM20346.1]
GT119
  RN608_04725 (RodA) [WNM19988.1]
GTnc
  RN608_04280 [WNM19902.1]
  RN608_12125 [WNM18751.1]
  RN608_12670 [WNM18853.1]
  RN608_07675 [WNM17890.1]
PL1
  RN608_06865 [WNM17732.1]
PL1+CBM77
  RN608_06975 [WNM17754.1]
PL10
  RN608_06955 (PelA) [WNM17750.1]
CE4
  RN608_01465 [WNM20436.1]
CE8
  RN608_06960 [WNM17751.1]
  RN608_06990 [WNM17757.1]
CE11
  RN608_09285 [WNM18206.1]
CE12
  RN608_06995 [WNM17758.1]
CE14
  RN608_12525 (Bshb1) [WNM18824.1]
CBM48+GH13
  RN608_11630 (GlgB) [WNM18658.1]
CBM50+CBM50+CBM50+CBM50
  RN608_05700 [WNM20172.1]
CBM98+CBM48+GH13
  RN608_04585 [WNM19961.1]
CBM102
  RN608_08630 [WNM18076.1]
CBM103
  RN608_08635 [WNM18077.1]
CBMnc
  RN608_04250 [WNM19896.1]

Together, these records describe Flavobacterium sp. PMR2A8.